D-Amino acid metabolism - Piscirickettsia salmonis
KEGG pathway psal00470
Organism: Piscirickettsia salmonis (Prokaryotes > Bacteria > other Gammaproteobacteria > Piscirickettsia)
The steps and any description are KEGG's general ones. This genome's genes are matched to them by orthology.
Class: Metabolism > Metabolism of other amino acids

## Reactions
- D-Ornithine <=> 5-Amino-2-oxopentanoic acid. D-Ornithine + 2-Oxo acid <=> 5-Amino-2-oxopentanoic acid + D-Amino acid (R02459, EC 2.6.1.21). Catalysed by D-alanine transaminase: PSLF89_418.
- D-Arginine <=> 5-Guanidino-2-oxopentanoate. D-Arginine + 2-Oxo acid <=> 5-Guanidino-2-oxopentanoate + D-Amino acid (R02924, EC 2.6.1.21). Catalysed by D-alanine transaminase: PSLF89_418.
- L-Alanine <=> D-Alanine (R00401, EC 5.1.1.1). Catalysed by alanine racemase: PSLF89_2631, PSLF89_1121.
- D-Alanine <=> Pyruvate. D-Alanine + 2-Oxoglutarate <=> Pyruvate + D-Glutamate (R01148, EC 2.6.1.21). Catalysed by D-alanine transaminase: PSLF89_418.
- D-Alanine => D-Alanyl-D-alanine. ATP + 2 D-Alanine <=> ADP + Orthophosphate + D-Alanyl-D-alanine (R01150, EC 6.3.2.4). Catalysed by D-alanine-D-alanine ligase: PSLF89_18, PSLF89_1723.
- D-Alanine <=> Pyruvate. D-Amino acid + Pyruvate <=> 2-Oxo acid + D-Alanine (R01344, EC 2.6.1.21). Catalysed by D-alanine transaminase: PSLF89_418.
- D-Glutamine => D-Glutamate. D-Glutamine + H2O <=> D-Glutamate + Ammonia (R01579, EC 3.5.1.2). Catalysed by glutaminase: PSLF89_307.
- D-Glutamate => UDP-N-acetylmuramoyl-L-alanyl-D-glutamate. ATP + UDP-N-acetylmuramoyl-L-alanine + D-Glutamate <=> ADP + Orthophosphate + UDP-N-acetylmuramoyl-L-alanyl-D-glutamate (R02783, EC 6.3.2.9). Catalysed by UDP-N-acetylmuramoylalanine--D-glutamate ligase: PSLF89_14.
- D-Phenylalanine <=> Phenylpyruvate. D-Phenylalanine + 2-Oxoglutarate <=> Phenylpyruvate + D-Glutamate (R01582, EC 2.6.1.21). Catalysed by D-alanine transaminase: PSLF89_418.
- LL-2,6-Diaminoheptanedioate <=> meso-2,6-Diaminoheptanedioate (R02735, EC 5.1.1.7). Catalysed by diaminopimelate epimerase: PSLF89_3224.
- meso-2,6-Diaminoheptanedioate => L-Lysine. meso-2,6-Diaminoheptanedioate <=> L-Lysine + CO2 (R00451, EC 4.1.1.20). Catalysed by diaminopimelate decarboxylase: PSLF89_713.
- D-Lysine => 6-Amino-2-oxohexanoate. D-Lysine + 2-Oxo acid <=> 6-Amino-2-oxohexanoate + D-Amino acid (R02851, EC 2.6.1.21). Catalysed by D-alanine transaminase: PSLF89_418.
